Tricarboxylic acid cycle in Epilithonimonas vandammei

Class: Carbohydrate metabolism. Proteins placed by automatic annotation (unreviewed entries).

Sub-pathway: (S)-malate from fumarate
Step 1 of 1: fumarate hydratase (EC 4.2.1.2). Genes: fumC (EIB74_02800, A0A3G8ZPW0)
  (S)-malate = fumarate + H2O [RHEA:12460]

Sub-pathway: oxaloacetate from (S)-malate (quinone route)
Step 1 of 1: malate dehydrogenase (quinone) (EC 1.1.5.4). Genes: mqo (EIB74_04550, A0A3G8Y9Q0)
  (S)-malate + a quinone = a quinol + oxaloacetate [RHEA:46012]

Sub-pathway: isocitrate from oxaloacetate
Step 1 of 2: citrate synthase (unknown stereospecificity) (EC 2.3.3.16); citrate (Si)-synthase (EC 2.3.3.1). Genes: EIB74_03505 (A0A3G8Y979)
  oxaloacetate + acetyl-CoA + H2O = citrate + CoA + H(+) [RHEA:16845]
Step 2 of 2: aconitate hydratase (EC 4.2.1.3). Genes: EIB74_00170 (A0A3G8Y0S7)
  citrate = D-threo-isocitrate [RHEA:10336]

Sub-pathway: succinate from succinyl-CoA (ligase route)
Step 1 of 1: succinate--CoA ligase (ADP-forming) (EC 6.2.1.5); succinate--CoA ligase (GDP-forming) (EC 6.2.1.4). Genes: sucD (EIB74_12970, A0A3G8Y638), sucC (EIB74_14660, A0A3G8YAB5)
  succinate + ATP + CoA = succinyl-CoA + ADP + phosphate [RHEA:17661]
  GTP + succinate + CoA = succinyl-CoA + GDP + phosphate [RHEA:22120]
